Triglyceride metabolism

Organism: Dictyostelium discoideum
Source: Reactome R-DDI-8979227; GO: triglyceride metabolic process (GO:0006641)

Inferred computationally, by protein orthology, from the curated human pathway; names of forms and residue numbers follow that pathway's proteins.

References, PMID: 15337753, 19336658, 12364542

Parent pathway: Metabolism of lipids
Contains the pathways:
- Triglyceride catabolism
- Triglyceride biosynthesis

Members (sub-pathways included) (6): DDB_G0271730, DDB_G0277137, DDB_G0283951, dgat1, dgat2, gk